EMBL GEMs Peptoclostridium litorale DSM 5388 W6: Transport, extracellular
Organism: Peptoclostridium litorale DSM 5388 W6
33 reactions and 28 genes.
The model file names no subsystems; reactions are grouped by the subsystem or pathway that their identifiers have in BiGG, VMH, KEGG or MetaCyc, so a group may be only a fragment of its pathway.

reaction | equation | compartment | EC | gene rule | PMID
Acetaldehyde reversible transport | Acetaldehyde [extracellular space] <=> Acetaldehyde [cytosol] | several | - | none (spontaneous) | -
L alanine reversible transport via proton symport | L-Alanine [extracellular space] + H+ [extracellular space] <=> L-Alanine [cytosol] + H+ [cytosol] | several | - | WP_038266145.1 or WP_038268234.1 or WP_077216429.1 | -
Alanine-Sodium symporter | L-Alanine [extracellular space] + Sodium [extracellular space] => L-Alanine [cytosol] + Sodium [cytosol] | several | - | WP_038265639.1 or WP_038266145.1 | -
ARGtiDF | L-Arginine [extracellular space] <=> L-Arginine [cytosol] | several | - | WP_077216539.1 | -
Benzoate transport (diffusion) | Benzoate [extracellular space] <=> Benzoate [cytosol] | several | - | none (spontaneous) | -
Lysine/Cadaverine antiporter | 1,5-Diaminopentane [cytosol] + H+ [extracellular space] + L-Lysine [extracellular space] => H+ [cytosol] + L-Lysine [cytosol] + 1,5-Diaminopentane [extracellular space] | several | - | - | -
LYStiDF | L-Lysine [extracellular space] <=> L-Lysine [cytosol] | several | - | WP_077216539.1 | -
Choline transport via proton symport | Choline [extracellular space] + H+ [extracellular space] <=> Choline [cytosol] + H+ [cytosol] | several | - | WP_038261500.1 | -
Citrate transport via sodium symport | Citrate [extracellular space] + Sodium [extracellular space] => Citrate [cytosol] + Sodium [cytosol] | several | - | WP_052636295.1 | -
CO2 transporter via diffusion | CO2 [extracellular space] <=> CO2 [cytosol] | several | - | none (spontaneous) | -
D lactate transport via proton symport | H+ [extracellular space] + D-Lactate [extracellular space] <=> H+ [cytosol] + D-Lactate [cytosol] | several | - | WP_038267841.1 | -
Glycine reversible transport via proton symport | Glycine [extracellular space] + H+ [extracellular space] <=> Glycine [cytosol] + H+ [cytosol] | several | - | WP_038266145.1 | -
Guanine reversible transport via proton symport | Guanine [extracellular space] + H+ [extracellular space] => Guanine [cytosol] + H+ [cytosol] | several | - | WP_038267134.1 | -
H2O transport via diffusion | H2O [extracellular space] <=> H2O [cytosol] | several | - | none (spontaneous) | -
H2St | Hydrogen sulfide [extracellular space] <=> Hydrogen sulfide [cytosol] | several | - | none (spontaneous) | -
Hypoxanthine reversible transport via proton symport | H+ [extracellular space] + Hypoxanthine [extracellular space] => H+ [cytosol] + Hypoxanthine [cytosol] | several | - | WP_038267134.1 | -
Potassium reversible transport  via proton symport | H+ [extracellular space] + Potassium [extracellular space] => H+ [cytosol] + Potassium [cytosol] | several | - | WP_038261383.1 or WP_038262779.1 or WP_038263840.1 or (WP_038263840.1 and WP_038263843.1) | -
L lactate reversible transport via proton symport | H+ [extracellular space] + L-Lactate [extracellular space] <=> H+ [cytosol] + L-Lactate [cytosol] | several | - | - | -
Methanol diffusion | Methanol [extracellular space] <=> Methanol [cytosol] | several | - | - | -
Sodium proton antiporter  HNA is 11 | Sodium [cytosol] + H+ [extracellular space] => H+ [cytosol] + Sodium [extracellular space] | several | - | WP_038260933.1 or WP_038261839.1 or WP_038266406.1 or WP_038267082.1 or WP_052635904.1 or WP_052635959.1 or WP_052636189.1 or WP_077216443.1 or WP_077216444.1 | -
Ammonia reversible transport | Ammonium [extracellular space] <=> Ammonium [cytosol] | several | - | none (spontaneous) | -
NO transport (diffusion) | Nitric oxide [extracellular space] <=> Nitric oxide [cytosol] | several | - | - | -
O2 transport  diffusion | O2 [extracellular space] <=> O2 [cytosol] | several | - | none (spontaneous) | -
Phosphate reversible transport via symport | H+ [extracellular space] + Phosphate [extracellular space] <=> H+ [cytosol] + Phosphate [cytosol] | several | - | WP_038263507.1 | -
Pantothenate reversible transport via proton symport | H+ [extracellular space] + (R)-Pantothenate [extracellular space] <=> H+ [cytosol] + (R)-Pantothenate [cytosol] | several | - | WP_038266399.1 | -
Na+/Proline-L symporter | Sodium [extracellular space] + L-Proline [extracellular space] => Sodium [cytosol] + L-Proline [cytosol] | several | - | WP_038266399.1 | -
L-serine via sodium symport | Sodium [extracellular space] + L-Serine [extracellular space] => Sodium [cytosol] + L-Serine [cytosol] | several | - | WP_038267923.1 | -
Spermidine transport out via proton antiport | Spermidine [cytosol] + H+ [extracellular space] => H+ [cytosol] + Spermidine [extracellular space] | several | - | WP_052635834.1 | -
Succinate transport via proton symport | H+ [extracellular space] + Succinate [extracellular space] <=> H+ [cytosol] + Succinate [cytosol] | several | - | - | -
L-threonine  via sodium symport | Sodium [extracellular space] + L-Threonine [extracellular space] => Sodium [cytosol] + L-Threonine [cytosol] | several | - | WP_038267923.1 | -
Uracil transport via facilated diffusion | Uracil [extracellular space] <=> Uracil [cytosol] | several | - | WP_038267777.1 | -
Ornithine transport via diffusion | Ornithine [extracellular space] <=> Ornithine [cytosol] | several | - | WP_077216539.1 | -
Putrescine/ornithine antiporter | Ornithine [cytosol] + Putrescine [extracellular space] <=> Putrescine [cytosol] + Ornithine [extracellular space] | several | - | WP_038263581.1 | -

Genes: WP_038266145.1, WP_038268234.1, WP_077216429.1, WP_038265639.1, WP_077216539.1, WP_038261500.1, WP_052636295.1, WP_038267841.1, WP_038267134.1, WP_038261383.1, WP_038262779.1, WP_038263840.1, WP_038263843.1, WP_038260933.1, WP_038261839.1, WP_038266406.1, WP_038267082.1, WP_052635904.1, WP_052635959.1, WP_052636189.1, WP_077216443.1, WP_077216444.1, WP_038263507.1, WP_038266399.1, WP_038263581.1, WP_038267923.1, WP_052635834.1, WP_038267777.1